MapMan bin: Cell wall organisation > hemicellulose > xyloglucan > modification and degradation
Species: Gossypium hirsutum
Database: MapMan bin assignment (PLAZA 5.0)
Identifier: 21.2.1.2
Parent bin: Cell wall organisation > hemicellulose > xyloglucan
Child terms with annotated genes: Cell wall organisation > hemicellulose > xyloglucan > modification and degradation > xyloglucan O-acetyltransferase (AXY9) (10); Cell wall organisation > hemicellulose > xyloglucan > modification and degradation > xyloglucan O-acetyltransferase (AXY4) (6); Cell wall organisation > hemicellulose > xyloglucan > modification and degradation > 1,2-alpha-fucosidase (4); Cell wall organisation > hemicellulose > xyloglucan > modification and degradation > 1,2-beta-galactosidase (2); Cell wall organisation > hemicellulose > xyloglucan > modification and degradation > 1,6-alpha-xylosidase (4); Cell wall organisation > hemicellulose > xyloglucan > modification and degradation > xyloglucan endotransglucosylase/hydrolase (13); Cell wall organisation > hemicellulose > xyloglucan > modification and degradation > alpha-L-fucosidase (FXG) (8)

Cell wall organisation > hemicellulose > xyloglucan > modification and degradation > xyloglucan O-acetyltransferase (AXY9) (10):
Gohir.D04G098033, Gohir.D07G078700, Gohir.D02G103100, Gohir.D01G085400, Gohir.D11G175900, Gohir.A07G074000, Gohir.D05G325801, Gohir.D08G156000, Gohir.A01G100900, Gohir.A11G169700

Cell wall organisation > hemicellulose > xyloglucan > modification and degradation > xyloglucan O-acetyltransferase (AXY4) (6):
- Gohir.D04G177900
- Gohir.A05G318700
- Gohir.A04G134700
- Gohir.D05G320950
- Gohir.D02G165100
- Gohir.A03G141900

Cell wall organisation > hemicellulose > xyloglucan > modification and degradation > 1,2-alpha-fucosidase (4):
- Gohir.A12G021400
- Gohir.D12G021700
- Gohir.A12G021350
- Gohir.D12G021900

Cell wall organisation > hemicellulose > xyloglucan > modification and degradation > 1,2-beta-galactosidase (2):
Gohir.A12G001500, Gohir.D12G001300

Cell wall organisation > hemicellulose > xyloglucan > modification and degradation > 1,6-alpha-xylosidase (4):
- Gohir.D12G170900
- Gohir.D13G067000
- Gohir.D11G339200
- Gohir.A11G320100

Cell wall organisation > hemicellulose > xyloglucan > modification and degradation > xyloglucan endotransglucosylase/hydrolase (13):
Gohir.A05G106800 Gohir.A08G200500 Gohir.D09G141500 Gohir.A04G071300 Gohir.A03G029600 Gohir.D03G138900 Gohir.D11G342900 Gohir.D04G110000 Gohir.A09G145400 Gohir.D05G106900 Gohir.D01G130350 Gohir.D08G217700 Gohir.A11G323800

Cell wall organisation > hemicellulose > xyloglucan > modification and degradation > alpha-L-fucosidase (FXG) (8):
- Gohir.A02G073000
- Gohir.A03G133500
- Gohir.A03G133600
- Gohir.D02G080200
- Gohir.D02G080300
- Gohir.D02G157800
- Gohir.D02G158000
- Gohir.D03G057950
